Thiamine diphosphate biosynthesis in Manihot esculenta

Class: Cofactor biosynthesis. Proteins placed by automatic annotation (unreviewed entries).

Sub-pathway: 4-methyl-5-(2-phosphoethyl)-thiazole from 5-(2-hydroxyethyl)-4-methylthiazole
Step 1 of 1: hydroxyethylthiazole kinase (EC 2.7.1.50). Genes: MANES_15G049800v8 (A0A2C9UE44), MANES_03G154700v8 (A0A2C9W7T1)
  5-(2-hydroxyethyl)-4-methylthiazole + ATP = 4-methyl-5-(2-phosphooxyethyl)-thiazole + ADP + H(+) [RHEA:24212]

Sub-pathway: thiamine diphosphate from thiamine
Step 1 of 1: thiamine diphosphokinase (EC 2.7.6.2). Genes: MANES_05G063600v8 (A0A2C9VV67)
  thiamine + ATP = thiamine diphosphate + AMP + H(+) [RHEA:11576]

Sub-pathway: thiamine phosphate from 4-amino-2-methyl-5-diphosphomethylpyrimidine and 4-methyl-5-(2-phosphoethyl)-thiazole
Step 1 of 1: thiamine phosphate synthase (EC 2.5.1.3); hydroxymethylpyrimidine kinase (EC 2.7.1.49). Genes: MANES_10G122900v8 (A0A251KGU3)
  2-[(2R,5Z)-2-carboxy-4-methylthiazol-5(2H)-ylidene]ethyl phosphate + 4-amino-2-methyl-5-(diphosphooxymethyl)pyrimidine + 2 H(+) = thiamine phosphate + CO2 + diphosphate [RHEA:47844]
  2-(2-carboxy-4-methylthiazol-5-yl)ethyl phosphate + 4-amino-2-methyl-5-(diphosphooxymethyl)pyrimidine + 2 H(+) = thiamine phosphate + CO2 + diphosphate [RHEA:47848]
  4-methyl-5-(2-phosphooxyethyl)-thiazole + 4-amino-2-methyl-5-(diphosphooxymethyl)pyrimidine + H(+) = thiamine phosphate + diphosphate [RHEA:22328]
  4-amino-5-hydroxymethyl-2-methylpyrimidine + ATP = 4-amino-2-methyl-5-(phosphooxymethyl)pyrimidine + ADP + H(+) [RHEA:23096]

Not placed at a step:
Other members. Genes: MANES_05G063600v8 (A0A2C9VV94)
